Organism: Vanilla planifolia
Source: MapMan bin assignment (PLAZA 5.0)

Genes assigned to this bin (3):
- HPP92_007281
- HPP92_014784
- HPP92_028099

MapMan bin: Protein homeostasis > ubiquitin-proteasome system > N-degron pathways > Pro/N-degron pathway > GID ubiquitination complex > ubiquitin-conjugating component GID3
Identifier: 19.2.1.3.1.3
Parent bin: Protein homeostasis > ubiquitin-proteasome system > N-degron pathways > Pro/N-degron pathway > GID ubiquitination complex
